# Cysteine and methionine metabolism - Anoxybacillus dikiliensis
KEGG pathway anox00270
Organism: Anoxybacillus dikiliensis (Prokaryotes > Bacteria > Bacilli > Anoxybacillus)
Genes are placed on KEGG's reference pathway by orthology. The organism may not use every step.
Only part of this genome's gene assignments is listed here.
Class: Metabolism > Amino acid metabolism

Cysteine biosynthesis, serine => cysteine (module M00021, complete in this genome)
1) L-Serine <=> O-Acetyl-L-serine. L-Serine + Acetyl-CoA <=> O-Acetyl-L-serine + CoA (R00586, EC 2.3.1.30). Catalysed by serine O-acetyltransferase: cysE (ACPF7I_00550).
2) O-Acetyl-L-serine + Hydrogen sulfide => L-Cysteine. O-Acetyl-L-serine + Hydrogen sulfide <=> L-Cysteine + Acetate (R00897, EC 2.5.1.47). Catalysed by cysteine synthase: cysK (ACPF7I_00395).

Further reactions
- L-Methionine => S-Adenosyl-L-methionine. Orthophosphate + Diphosphate + S-Adenosyl-L-methionine <=> ATP + L-Methionine + H2O (R00177, EC 2.5.1.6). Catalysed by S-adenosylmethionine synthetase: metK (ACPF7I_11935).
- S-Adenosyl-L-methionine => S-Adenosylmethioninamine. S-Adenosyl-L-methionine + H+ <=> S-Adenosylmethioninamine + CO2 (R00178, EC 4.1.1.50). Catalysed by S-adenosylmethionine decarboxylase: speD (ACPF7I_08375), speD (ACPF7I_11370).
- 5'-Methylthioadenosine => 5-Methylthio-D-ribose. 5'-Methylthioadenosine + H2O <=> Adenine + 5-Methylthio-D-ribose (R01401, EC 3.2.2.9). Catalysed by adenosylhomocysteine nucleosidase: mtnN (ACPF7I_10315).
- S-Methyl-5-thio-D-ribose 1-phosphate <=> S-Methyl-5-thio-D-ribulose 1-phosphate (R04420, EC 5.3.1.23). Catalysed by methylthioribose-1-phosphate isomerase: mtnA (ACPF7I_04215).
- 2,3-Diketo-5-methylthiopentyl-1-phosphate <=> 2-Hydroxy-3-keto-5-methylthiopentenyl-1-phosphate (R07393, EC 5.3.2.5). Catalysed by 2,3-diketo-5-methylthiopentyl-1-phosphate enolase: mtnW (ACPF7I_04235).
- L-Aspartate => 4-Phospho-L-aspartate. ATP + L-Aspartate <=> ADP + 4-Phospho-L-aspartate (R00480, EC 2.7.2.4). Catalysed by aspartate kinase: dapG (ACPF7I_05820).
- 4-Phospho-L-aspartate => L-Aspartate 4-semialdehyde. L-Aspartate 4-semialdehyde + Orthophosphate + NADP+ <=> 4-Phospho-L-aspartate + NADPH + H+ (R02291, EC 1.2.1.11). Catalysed by aspartate-semialdehyde dehydrogenase: asd (ACPF7I_05815).
- L-Cystathionine => L-Homocysteine. L-Cystathionine + H2O <=> L-Homocysteine + Ammonia + Pyruvate (R01286, EC 4.4.1.13). Catalysed by cysteine-S-conjugate beta-lyase: metC (ACPF7I_03730).
- S-Adenosyl-L-homocysteine => S-Ribosyl-L-homocysteine. S-Adenosyl-L-homocysteine + H2O <=> S-Ribosyl-L-homocysteine + Adenine (R00194, EC 3.2.2.9). Catalysed by adenosylhomocysteine nucleosidase: mtnN.
- L-Cysteine <=> Pyruvate. L-Cysteine + H2O <=> Hydrogen sulfide + Pyruvate + Ammonia (R00782, EC 4.4.1.13). Catalysed by cysteine-S-conjugate beta-lyase: metC.
- L-Cystine => Thiocysteine. L-Cystine + H2O <=> Pyruvate + Ammonia + Thiocysteine (R02408, EC 4.4.1.13). Catalysed by cysteine-S-conjugate beta-lyase: metC.
- O-Phospho-L-serine => L-Cysteine. O-Phospho-L-serine + Hydrogen sulfide <=> L-Cysteine + Orthophosphate (R07274, EC 2.5.1.47). Catalysed by cysteine synthase: cysK.

Modules complete in this genome
- Cysteine biosynthesis, serine => cysteine (M00021)
